Organism: Magnolia biondii
Source: MapMan bin assignment (PLAZA 5.0)

Genes assigned to this bin (1):
- MBI07_g24942_MAGBIO

MapMan bin: Lipid metabolism > fatty acid biosynthesis > acetyl-CoA generation > plastidial acetyl-CoA synthetase
Identifier: 5.1.2.3
Parent bin: Lipid metabolism > fatty acid biosynthesis > acetyl-CoA generation
